Organism: Cucumis sativus L.
Source: MapMan bin assignment (PLAZA 5.0)

Genes assigned to this bin (1):
- CsaV3_6G052670

MapMan bin: Vesicle trafficking > Golgi-ER retrograde trafficking > Coat protein I (COPI) coatomer machinery > coat protein complex > subunit epsilon
Identifier: 22.2.1.1.3
Parent bin: Vesicle trafficking > Golgi-ER retrograde trafficking > Coat protein I (COPI) coatomer machinery > coat protein complex
